# Phosphotransferase system (PTS) - Oleispira antarctica
KEGG pathway oai02060
Organism: Oleispira antarctica (Prokaryotes > Bacteria > other Gammaproteobacteria > Oleispira)
The steps and any description are KEGG's general ones. This genome's genes are matched to them by orthology.
Class: Environmental Information Processing > Membrane transport

The phosphoenolpyruvate (PEP)-dependent phosphotransferase system (PTS) is a major mechanism used by bacteria for uptake of carbohydrates, particularly hexoses, hexitols, and disaccharides, where the source of energy is from PEP. The PTS consists of two general components, enzyme I (EI) and histidine phosphocarrier protein (HPr), and of membrane-bound sugar specific permeases (enzymes II). Each enzyme II (EII) complex consists of one or two hydrophobic integral membrane domains (domains C and D) and two hydrophilic domains (domains A and B). EII complexes may exist as distinct proteins or as a single multidomain protein. The PTS catalyzes the uptake of carbohydrates and their conversion into their respective phosphoesters during transport. There are four successive phosphoryl transfers in the PTS. Initial autophosphorylation of EI, using PEP as a substrate, is followed by transfer of the phosphoryl group from EI to HPr. EIIA catalyzes the self-phosphoryl transfer from HPr after which the phosphoryl group is transferred to histidine or cysteine residues of EIIB. The sugar is transported through the membrane-bound EIIC and is phosphorylated by the appropriate sugar-specific EIIB.

Interactions and regulation (reference wiring, genes placed by orthology)
OLEAN_C01350 [ptsP] activates pts-hpr by phosphorylation.
pts-hpr activates pts by phosphorylation.
Nitrogen is linked to pts (relation type not given).

Genes
OLEAN_C01350: PEP-utilising enzyme [K08484; EC 2.7.3.9]
pts-hpr (OLEAN_C04390): Phosphoryl carrier protein [K08485]
pts (OLEAN_C04410): Phosphoenolpyruvate-dependent sugar phosphotransferase system (PTS), subunit EIIA 2. [K02806; EC 2.7.1.-]
